5-phospho-alpha-D-ribose 1-diphosphate biosynthesis in Geobacillus kaustophilus HTA426

Class: Metabolic intermediate biosynthesis. Proteins placed by automatic annotation (unreviewed entries).

Sub-pathway: 5-phospho-alpha-D-ribose 1-diphosphate from D-ribose 5-phosphate (route I)
Step 1 of 1: ribose-phosphate diphosphokinase (EC 2.7.6.1). Genes: prs (GK0044, Q5L3U9)
  D-ribose 5-phosphate + ATP = 5-phospho-alpha-D-ribose 1-diphosphate + AMP + H(+) [RHEA:15609]
